Pathway: Bacterial invasion of epithelial cells - Metarhizium robertsii
KEGG pathway maj05100
Organism: Metarhizium robertsii (Eukaryotes > Fungi > Ascomycetes > Sordariomycetes)
Projected from a reference pathway through KEGG orthologs, so not all of it need apply to this organism.
Class: Human Diseases > Infectious disease: bacterial

[Interactions and regulation (reference wiring, genes placed by orthology)]
  MAA_03565 [CDC42] activates MAA_03848 [WASL].
  MAA_03848 [WASL] activates MAA_08046 [ACTR2] group (MAA_08046 [ACTR2], MAA_02630 [ACTR3], MAA_01689 [ARPC5], MAA_09296 [ARPC4], MAA_10288 [ARPC3], MAA_04112 [ARPC1A_B], MAA_04339 [ARPC2]).

[Genes]
  MAA_03565: Small GTPase superfamily, Rho type [K04393]
  MAA_03762: Small GTPase superfamily, Rho type [K04392]
  MAA_03848: evh1 [K23612]
  MAA_08046: actin-related protein 2 [K17260]
  MAA_02630: Actin-like protein 3 [K18584]
  MAA_04112: actin related protein 2/3 complex subunit [K05757]
  MAA_04339: Arp2/3 complex [K05758]
  MAA_10288: ARP2/3 complex, p21-Arc subunit [K05756]
  MAA_09296: ARP23 complex 20kDa subunit [K05755]
  MAA_01689: ARP2/3 complex 16kDa subunit (p16-Arc) [K05754]
  MAA_02556: cell division control protein 10 [K16938]
  MAA_03365: clathrin heavy chain-like protein [K04646]
  MAA_06078: DNA-binding HORMA [K13728]
  MAA_05388: Small GTPase superfamily, Rho type [K04513]
